L-valine biosynthesis in Pseudonocardia benzenivorans CB1190

Class: Amino-acid biosynthesis. Proteins placed by automatic annotation (unreviewed entries).

Sub-pathway: L-valine from pyruvate
Step 1 of 4: acetolactate synthase (EC 2.2.1.6). Genes: Psed_1820 (F4CPD9), Psed_1821 (F4CPE0)
  2 pyruvate + H(+) = (2S)-2-acetolactate + CO2 [RHEA:25249]
Step 2 of 4: ketol-acid reductoisomerase (NADP(+)) (EC 1.1.1.86); ketol-acid reductoisomerase [NAD(P)(+)] (EC 1.1.1.383). Genes: ilvC (Psed_1822, F4CPE1)
  (2R)-2,3-dihydroxy-3-methylbutanoate + NADP(+) = (2S)-2-acetolactate + NADPH + H(+) [RHEA:22068]
  (2R,3R)-2,3-dihydroxy-3-methylpentanoate + NADP(+) = (S)-2-ethyl-2-hydroxy-3-oxobutanoate + NADPH + H(+) [RHEA:13493]
Step 3 of 4: dihydroxy-acid dehydratase (EC 4.2.1.9). Genes: ilvD (Psed_1818, F4CPD7), ilvD (Psed_3071, F4CSX1), ilvD (Psed_4169, F4CUL8)
  (2R,3R)-2,3-dihydroxy-3-methylpentanoate = (S)-3-methyl-2-oxopentanoate + H2O [RHEA:27694]
  (2R)-2,3-dihydroxy-3-methylbutanoate = 3-methyl-2-oxobutanoate + H2O [RHEA:24809]
Step 4 of 4: branched-chain-amino-acid transaminase (EC 2.6.1.42). Genes: Psed_4561 (F4CZP1)
  L-isoleucine + 2-oxoglutarate = (S)-3-methyl-2-oxopentanoate + L-glutamate [RHEA:24801]
  L-valine + 2-oxoglutarate = 3-methyl-2-oxobutanoate + L-glutamate [RHEA:24813]
  L-leucine + 2-oxoglutarate = 4-methyl-2-oxopentanoate + L-glutamate [RHEA:18321]
